Lipoprotein biosynthesis (diacylglyceryl transfer) in Streptococcus varani

Class: Protein modification. Proteins placed by automatic annotation (unreviewed entries).

Member: phosphatidylglycerol--prolipoprotein diacylglyceryl transferase (EC 2.5.1.145). Genes: lgt (BN1356_01993, A0A0E4CTF3)
  L-cysteinyl-[prolipoprotein] + a 1,2-diacyl-sn-glycero-3-phospho-(1'-sn-glycerol) = an S-1,2-diacyl-sn-glyceryl-L-cysteinyl-[prolipoprotein] + sn-glycerol 1-phosphate + H(+) [RHEA:56712]
